One subsystem of Gut microbiome atlas model msp_0747, a genome-scale metabolic model of unclassified Oscillospiraceae (metagenomic species pangenome msp_0747): 3 reactions.
The model file names no subsystems; reactions are grouped by the subsystem or pathway that their identifiers have in BiGG, VMH, KEGG or MetaCyc, so a group may be only a fragment of its pathway.

reaction | equation | compartment | EC | gene rule | PMID
1-(5-Phospho-D-ribosyl)-ATP:pyrophosphate phosphoribosyl-transferase | ATP + PRPP → PPi + Phosphoribosyl-ATP | cytosol | 2.4.2.17 | - | -
L-Histidinol-phosphate phosphohydrolase | H2O + L-histidinol-phosphate → Phosphate + H+ + L-Histidinol | cytosol | 3.1.3.15 | - | -
5-Amino-2-oxopentanoate:2-oxoglutarate aminotransferase | 2-Oxoglutarate + L-histidinol-phosphate ⇌ L-Glutamate + imidazole acetol-phosphate | cytosol | 2.6.1.9 | - | -

Subsystem: Histidine metabolism